ROS detoxification in Kosakonia sacchari SP1
Subsystem of AGORA2 Kosakonia sacchari SP1, a genome-scale metabolic model of Kosakonia sacchari SP1, version 2.01. It holds 3 reactions and 7 genes.
Reactions are grouped by the subsystem they have in other AGORA2 strains.

1. Superoxide Dismutase (SPODM), EC 1.15.1.1
   2 H+ + 2 superoxide => Hydrogen peroxide + O2  (cytoplasm)
   Genes: sodA or sodB or sodC

2. hydrogen peroxide reductase (thioredoxin) (THIORDXi), EC 1.11.1.7
   Hydrogen peroxide + Reduced thioredoxin => 2 H2O + Oxidized thioredoxin  (cytoplasm)
   Genes: trxA

3. Hydrogen-Peroxide:Hydrogen-Peroxide Oxidoreductase Ec:1.11.1.6 (r0010)
   2 Hydrogen peroxide => 2 H2O + O2  (cytoplasm)
   Genes: katE or C813_RS34195 or katG